Pathway: Bacterial secretion system - Candidatus Cardinium hertigii
KEGG pathway cher03070
Organism: Candidatus Cardinium hertigii (Prokaryotes > Bacteria > Bacteroidota > Cardinium)
Projected from a reference pathway through KEGG orthologs, so not all of it need apply to this organism.
Class: Environmental Information Processing > Membrane transport

## Genes
  DK880_00963: hypothetical protein [K12340]
  secDF (DK880_00754): Protein translocase subunit SecDF [K12257]
  secE (DK880_00025): Protein translocase subunit SecE [K03073]
  DK880_00993: hypothetical protein [K03075]
  secY (DK880_00416): Protein translocase subunit SecY [K03076]
  yidC (DK880_00086): Membrane protein insertase YidC [K03217]
  secA (DK880_00674): Protein translocase subunit SecA [K03070; EC 7.4.2.8]
  ftsY (DK880_00477): Signal recognition particle receptor FtsY [K03110]
  ffh (DK880_00378): Signal recognition particle protein [K03106; EC 3.6.5.4]
